Pathway: Valine, leucine and isoleucine degradation - Thalassotalea sp. HSM 43
KEGG pathway tht00280
Organism: Thalassotalea sp. HSM 43 (Prokaryotes > Bacteria > other Gammaproteobacteria > Thalassotalea)
The steps and any description are KEGG's general ones. This genome's genes are matched to them by orthology.
Class: Metabolism > Amino acid metabolism

Leucine degradation, leucine => acetoacetate + acetyl-CoA (module M00036, complete in this genome)
Step 1: L-Leucine <=> 4-Methyl-2-oxopentanoate. L-Leucine + 2-Oxoglutarate <=> 4-Methyl-2-oxopentanoate + L-Glutamate (R01090, EC 2.6.1.42). Catalysed by branched-chain amino acid aminotransferase: E2K93_07860, E2K93_06935.
Step 2: 4-Methyl-2-oxopentanoate + Enzyme N6-(lipoyl)lysine => [Dihydrolipoyllysine-residue (2-methylpropanoyl)transferase] S-(3-methylbutanoyl)dihydrolipoyllysine. 4-Methyl-2-oxopentanoate + Thiamin diphosphate <=> 3-Methyl-1-hydroxybutyl-ThPP + CO2 (R07601, EC 1.2.4.4). Catalysed by 2-oxoisovalerate dehydrogenase E1 component subunit alpha: E2K93_15355; 2-oxoisovalerate dehydrogenase E1 component subunit beta: E2K93_15360. Then: 3-Methyl-1-hydroxybutyl-ThPP + Enzyme N6-(lipoyl)lysine <=> [Dihydrolipoyllysine-residue (2-methylpropanoyl)transferase] S-(3-methylbutanoyl)dihydrolipoyllysine + Thiamin diphosphate (R07602, EC 1.2.4.4). Catalysed by 2-oxoisovalerate dehydrogenase E1 component subunit alpha: E2K93_15355; 2-oxoisovalerate dehydrogenase E1 component subunit beta: E2K93_15360.
Step 3: [Dihydrolipoyllysine-residue (2-methylpropanoyl)transferase] S-(3-methylbutanoyl)dihydrolipoyllysine => 3-Methylbutanoyl-CoA + Enzyme N6-(dihydrolipoyl)lysine. 3-Methylbutanoyl-CoA + Enzyme N6-(dihydrolipoyl)lysine <=> CoA + [Dihydrolipoyllysine-residue (2-methylpropanoyl)transferase] S-(3-methylbutanoyl)dihydrolipoyllysine (R04097, EC 2.3.1.168). Catalysed by 2-oxoisovalerate dehydrogenase E2 component (dihydrolipoyl transacylase): E2K93_15365.
Step 4: Enzyme N6-(dihydrolipoyl)lysine => Enzyme N6-(lipoyl)lysine. Enzyme N6-(dihydrolipoyl)lysine + NAD+ <=> Enzyme N6-(lipoyl)lysine + NADH + H+ (R07618, EC 1.8.1.4). Catalysed by dihydrolipoyl dehydrogenase: lpdA (E2K93_10855).
Step 5: From the product of step 3: 3-Methylbutanoyl-CoA => 3-Methylcrotonyl-CoA. 3-Methylbutanoyl-CoA + FAD <=> 3-Methylcrotonyl-CoA + FADH2 (R04095, EC 1.3.8.4, 1.3.8.7). Catalysed by acyl-CoA dehydrogenase: E2K93_02555; isovaleryl-CoA dehydrogenase: E2K93_14185.
Step 6: 3-Methylcrotonyl-CoA => 3-Methylglutaconyl-CoA. ATP + 3-Methylcrotonyl-CoA + HCO3- <=> ADP + Orthophosphate + 3-Methylglutaconyl-CoA (R04138, EC 6.4.1.4). Catalysed by 3-methylcrotonyl-CoA carboxylase alpha subunit: E2K93_14170; 3-methylcrotonyl-CoA carboxylase beta subunit: E2K93_14180.
Step 7: 3-Methylglutaconyl-CoA <=> (S)-3-Hydroxy-3-methylglutaryl-CoA. (S)-3-Hydroxy-3-methylglutaryl-CoA <=> 3-Methylglutaconyl-CoA + H2O (R02085, EC 4.2.1.18). Catalysed by methylglutaconyl-CoA hydratase: E2K93_14175.
Step 8: (S)-3-Hydroxy-3-methylglutaryl-CoA => Acetoacetate. (S)-3-Hydroxy-3-methylglutaryl-CoA <=> Acetyl-CoA + Acetoacetate (R01360, EC 4.1.3.4). Catalysed by hydroxymethylglutaryl-CoA lyase: E2K93_09055, E2K93_14165.

Further reactions
(S)-Methylmalonyl-CoA <=> (R)-Methylmalonyl-CoA. (R)-Methylmalonyl-CoA <=> (S)-Methylmalonyl-CoA (R02765, EC 5.1.99.1). Catalysed by methylmalonyl-CoA/ethylmalonyl-CoA epimerase: E2K93_09135.
L-Leucine <=> 4-Methyl-2-oxopentanoate. L-Leucine + H2O + NAD+ <=> 4-Methyl-2-oxopentanoate + Ammonia + NADH + H+ (R01088, EC 1.4.1.9). Catalysed by leucine dehydrogenase: E2K93_16935.
3-Methyl-2-oxobutanoic acid + Thiamin diphosphate => 2-Methyl-1-hydroxypropyl-ThPP. 3-Methyl-2-oxobutanoic acid + Thiamin diphosphate <=> 2-Methyl-1-hydroxypropyl-ThPP + CO2 (R07599, EC 1.2.4.4). Catalysed by 2-oxoisovalerate dehydrogenase E1 component subunit alpha: E2K93_15355; 2-oxoisovalerate dehydrogenase E1 component subunit beta: E2K93_15360.
2-Methyl-1-hydroxypropyl-ThPP + Enzyme N6-(lipoyl)lysine <=> [Dihydrolipoyllysine-residue (2-methylpropanoyl)transferase] S-(2-methylpropanoyl)dihydrolipoyllysine + Thiamin diphosphate (R07600, EC 1.2.4.4). Catalysed by 2-oxoisovalerate dehydrogenase E1 component subunit alpha: E2K93_15355; 2-oxoisovalerate dehydrogenase E1 component subunit beta: E2K93_15360.
(S)-3-Methyl-2-oxopentanoic acid + Thiamin diphosphate => 2-Methyl-1-hydroxybutyl-ThPP. (S)-3-Methyl-2-oxopentanoic acid + Thiamin diphosphate <=> 2-Methyl-1-hydroxybutyl-ThPP + CO2 (R07603, EC 1.2.4.4). Catalysed by 2-oxoisovalerate dehydrogenase E1 component subunit alpha: E2K93_15355; 2-oxoisovalerate dehydrogenase E1 component subunit beta: E2K93_15360.
Enzyme N6-(lipoyl)lysine + 2-Methyl-1-hydroxybutyl-ThPP => [Dihydrolipoyllysine-residue (2-methylpropanoyl)transferase] S-(2-methylbutanoyl)dihydrolipoyllysine + Thiamin diphosphate. 2-Methyl-1-hydroxybutyl-ThPP + Enzyme N6-(lipoyl)lysine <=> [Dihydrolipoyllysine-residue (2-methylpropanoyl)transferase] S-(2-methylbutanoyl)dihydrolipoyllysine + Thiamin diphosphate (R07604, EC 1.2.4.4). Catalysed by 2-oxoisovalerate dehydrogenase E1 component subunit alpha: E2K93_15355; 2-oxoisovalerate dehydrogenase E1 component subunit beta: E2K93_15360.
[Dihydrolipoyllysine-residue (2-methylpropanoyl)transferase] S-(2-methylbutanoyl)dihydrolipoyllysine => (S)-2-Methylbutanoyl-CoA + Enzyme N6-(dihydrolipoyl)lysine. (S)-2-Methylbutanoyl-CoA + Enzyme N6-(dihydrolipoyl)lysine <=> CoA + [Dihydrolipoyllysine-residue (2-methylpropanoyl)transferase] S-(2-methylbutanoyl)dihydrolipoyllysine (R03174, EC 2.3.1.168). Catalysed by 2-oxoisovalerate dehydrogenase E2 component (dihydrolipoyl transacylase): E2K93_15365.
(S)-2-Methylbutanoyl-CoA => 2-Methylbut-2-enoyl-CoA. (S)-2-Methylbutanoyl-CoA + Acceptor <=> 2-Methylbut-2-enoyl-CoA + Reduced acceptor (R03172, EC 1.3.8.7). Catalysed by acyl-CoA dehydrogenase: E2K93_02555.
2-Methylbut-2-enoyl-CoA => (2S,3S)-3-Hydroxy-2-methylbutanoyl-CoA. (2S,3S)-3-Hydroxy-2-methylbutanoyl-CoA <=> 2-Methylbut-2-enoyl-CoA + H2O (R04204, EC 4.2.1.17). Catalysed by 3-hydroxyacyl-CoA dehydrogenase / enoyl-CoA hydratase / 3-hydroxybutyryl-CoA epimerase: fadJ (E2K93_02640); 3-hydroxyacyl-CoA dehydrogenase / enoyl-CoA hydratase / 3-hydroxybutyryl-CoA epimerase / enoyl-CoA isomerase: fadB (E2K93_05250).
(2S,3S)-3-Hydroxy-2-methylbutanoyl-CoA <=> 2-Methylacetoacetyl-CoA. (2S,3S)-3-Hydroxy-2-methylbutanoyl-CoA + NAD+ <=> 2-Methylacetoacetyl-CoA + NADH + H+ (R04203, EC 1.1.1.35). Catalysed by 3-hydroxyacyl-CoA dehydrogenase / enoyl-CoA hydratase / 3-hydroxybutyryl-CoA epimerase: fadJ; 3-hydroxyacyl-CoA dehydrogenase / enoyl-CoA hydratase / 3-hydroxybutyryl-CoA epimerase / enoyl-CoA isomerase: fadB.
2-Methylacetoacetyl-CoA => Propanoyl-CoA + Acetyl-CoA. Propanoyl-CoA + Acetyl-CoA <=> CoA + 2-Methylacetoacetyl-CoA (R00927, EC 2.3.1.16). Catalysed by acetyl-CoA acyltransferase: fadA (E2K93_05245), fadI (E2K93_02645).
Acetyl-CoA <=> Acetoacetyl-CoA. 2 Acetyl-CoA <=> CoA + Acetoacetyl-CoA (R00238, EC 2.3.1.16, 2.3.1.9). Catalysed by acetyl-CoA C-acetyltransferase: E2K93_16500, E2K93_14195, E2K93_14320, E2K93_14335; acetyl-CoA acyltransferase: fadA, fadI.
[Dihydrolipoyllysine-residue (2-methylpropanoyl)transferase] S-(2-methylpropanoyl)dihydrolipoyllysine => 2-Methylpropanoyl-CoA + Enzyme N6-(dihydrolipoyl)lysine. 2-Methylpropanoyl-CoA + Enzyme N6-(dihydrolipoyl)lysine <=> CoA + [Dihydrolipoyllysine-residue (2-methylpropanoyl)transferase] S-(2-methylpropanoyl)dihydrolipoyllysine (R02662, EC 2.3.1.168). Catalysed by 2-oxoisovalerate dehydrogenase E2 component (dihydrolipoyl transacylase): E2K93_15365.
2-Methylpropanoyl-CoA => 2-Methylprop-2-enoyl-CoA. 2-Methylpropanoyl-CoA + Acceptor <=> 2-Methylprop-2-enoyl-CoA + Reduced acceptor (R02661, EC 1.3.8.7). Catalysed by acyl-CoA dehydrogenase: E2K93_02555.
2-Methylprop-2-enoyl-CoA => (S)-3-Hydroxyisobutyryl-CoA. 2-Methylprop-2-enoyl-CoA + H2O <=> (S)-3-Hydroxyisobutyryl-CoA (R04224, EC 4.2.1.17). Catalysed by 3-hydroxyacyl-CoA dehydrogenase / enoyl-CoA hydratase / 3-hydroxybutyryl-CoA epimerase: fadJ; 3-hydroxyacyl-CoA dehydrogenase / enoyl-CoA hydratase / 3-hydroxybutyryl-CoA epimerase / enoyl-CoA isomerase: fadB.
(S)-3-Hydroxyisobutyrate <=> (S)-Methylmalonate semialdehyde. (S)-3-Hydroxyisobutyrate + NAD+ <=> (S)-Methylmalonate semialdehyde + NADH + H+ (R05066, EC 1.1.1.31). Catalysed by 3-hydroxyisobutyrate dehydrogenase: mmsB (E2K93_14215).
(S)-Methylmalonate semialdehyde => Methylmalonate. (S)-Methylmalonate semialdehyde + NAD+ + H2O <=> Methylmalonate + NADH + H+ (R03869, EC 1.2.1.3). Catalysed by aldehyde dehydrogenase (NAD+): E2K93_06080, E2K93_16585, E2K93_12805.
3-Methylcrotonyl-CoA <=> 3-Hydroxyisovaleryl-CoA. 3-Hydroxyisovaleryl-CoA <=> 3-Methylcrotonyl-CoA + H2O (R04137, EC 4.2.1.17). Catalysed by 3-hydroxyacyl-CoA dehydrogenase / enoyl-CoA hydratase / 3-hydroxybutyryl-CoA epimerase: fadJ; 3-hydroxyacyl-CoA dehydrogenase / enoyl-CoA hydratase / 3-hydroxybutyryl-CoA epimerase / enoyl-CoA isomerase: fadB.
Acetoacetate <=> Acetoacetyl-CoA. Succinyl-CoA + Acetoacetate <=> Succinate + Acetoacetyl-CoA (R00410, EC 2.8.3.5). Catalysed by 3-oxoacid CoA-transferase subunit A: E2K93_14330; 3-oxoacid CoA-transferase subunit B: E2K93_14325.
L-Valine <=> 3-Methyl-2-oxobutanoic acid. L-Valine + 2-Oxoglutarate <=> 3-Methyl-2-oxobutanoic acid + L-Glutamate (R01214, EC 2.6.1.42). Catalysed by branched-chain amino acid aminotransferase: E2K93_07860, E2K93_06935.
L-Valine <=> 3-Methyl-2-oxobutanoic acid. L-Valine + H2O + NAD+ <=> 3-Methyl-2-oxobutanoic acid + Ammonia + NADH + H+ (R01434, EC 1.4.1.9). Catalysed by leucine dehydrogenase: E2K93_16935.
2-Methyl-3-oxopropanoate => Propanoyl-CoA. 2-Methyl-3-oxopropanoate + CoA + NAD+ <=> Propanoyl-CoA + CO2 + NADH + H+ (R00922, EC 1.2.1.27). Catalysed by malonate-semialdehyde dehydrogenase (acetylating) / methylmalonate-semialdehyde dehydrogenase: E2K93_05145.
L-Isoleucine <=> (S)-3-Methyl-2-oxopentanoic acid. L-Isoleucine + 2-Oxoglutarate <=> (S)-3-Methyl-2-oxopentanoic acid + L-Glutamate (R02199, EC 2.6.1.42). Catalysed by branched-chain amino acid aminotransferase: E2K93_07860, E2K93_06935.
L-3-Aminoisobutanoate <=> (S)-Methylmalonate semialdehyde. L-3-Aminoisobutanoate + 2-Oxoglutarate <=> (S)-Methylmalonate semialdehyde + L-Glutamate (R04188, EC 2.6.1.22). Catalysed by 4-aminobutyrate aminotransferase / (S)-3-amino-2-methylpropionate transaminase / 5-aminovalerate transaminase: gabT (E2K93_09190).

Modules complete in this genome
Leucine degradation, leucine => acetoacetate + acetyl-CoA (M00036)
